Organism: Oryza sativa Japonica Group
Source: MapMan bin assignment (MapMan store resource 541)

Genes assigned to this bin (1):
- LOC4328632 (protein DNA-DAMAGE INDUCIBLE 1)

MapMan bin: Protein homeostasis > ubiquitin-proteasome system > membrane-associated protein degradation > ER-associated protein degradation (ERAD) > delivery to proteasome > ubiquitin-proteasome shuttle factor (DDI1)
Identifier: 19.2.4.2.4.2
Parent bin: Protein homeostasis > ubiquitin-proteasome system > membrane-associated protein degradation > ER-associated protein degradation (ERAD) > delivery to proteasome
